Pyruvate fermentation in Fusobacterium polymorphum

Class: Fermentation. Proteins placed by automatic annotation (unreviewed entries).

Sub-pathway: formate from pyruvate
Step 1 of 1: formate C-acetyltransferase (EC 2.3.1.54). Genes: pflB (CBG50_01630, A0A1Z3CEU0)
  formate + acetyl-CoA = pyruvate + CoA [RHEA:11844]
